# Lysine biosynthesis - Agrobacterium fabrum
KEGG pathway atu00300
Organism: Agrobacterium fabrum (Prokaryotes > Bacteria > Alphaproteobacteria > Agrobacterium)
Projected from a reference pathway through KEGG orthologs, so not all of it need apply to this organism.
Class: Metabolism > Amino acid metabolism

[Lysine biosynthesis, succinyl-DAP pathway, aspartate => lysine (module M00016, complete in this genome)]
Step 1: L-Aspartate => 4-Phospho-L-aspartate. ATP + L-Aspartate <=> ADP + 4-Phospho-L-aspartate (R00480, EC 2.7.2.4). Catalysed by aspartate kinase: lysC (Atu4172).
Step 2: 4-Phospho-L-aspartate => L-Aspartate 4-semialdehyde. L-Aspartate 4-semialdehyde + Orthophosphate + NADP+ <=> 4-Phospho-L-aspartate + NADPH + H+ (R02291, EC 1.2.1.11). Catalysed by aspartate-semialdehyde dehydrogenase: asd (Atu2490).
Step 3: L-Aspartate 4-semialdehyde => (2S,4S)-4-Hydroxy-2,3,4,5-tetrahydrodipicolinate. L-Aspartate 4-semialdehyde + Pyruvate <=> (2S,4S)-4-Hydroxy-2,3,4,5-tetrahydrodipicolinate + H2O (R10147, EC 4.3.3.7). Catalysed by 4-hydroxy-tetrahydrodipicolinate synthase: dapA (Atu0899), dapA (Atu1024), dapA (Atu2503), dapA (Atu3960), dapA (Atu4189), dapA (Atu5067), dapA (Atu5394), dapA (Atu5398), dapA (Atu5457).
Step 4: (2S,4S)-4-Hydroxy-2,3,4,5-tetrahydrodipicolinate => 2,3,4,5-Tetrahydrodipicolinate. 2,3,4,5-Tetrahydrodipicolinate + NAD+ + H2O <=> (2S,4S)-4-Hydroxy-2,3,4,5-tetrahydrodipicolinate + NADH + H+ (R04198, EC 1.17.1.8). Catalysed by 4-hydroxy-tetrahydrodipicolinate reductase: dapB (Atu0183). Alternatively: 2,3,4,5-Tetrahydrodipicolinate + NADP+ + H2O <=> (2S,4S)-4-Hydroxy-2,3,4,5-tetrahydrodipicolinate + NADPH + H+ (R04199, EC 1.17.1.8). Catalysed by 4-hydroxy-tetrahydrodipicolinate reductase: dapB.
Step 5: 2,3,4,5-Tetrahydrodipicolinate => N-Succinyl-2-L-amino-6-oxoheptanedioate. Succinyl-CoA + 2,3,4,5-Tetrahydrodipicolinate + H2O <=> CoA + N-Succinyl-2-L-amino-6-oxoheptanedioate (R04365, EC 2.3.1.117). Catalysed by 2,3,4,5-tetrahydropyridine-2,6-dicarboxylate N-succinyltransferase: dapD (Atu0371).
Step 6: N-Succinyl-2-L-amino-6-oxoheptanedioate <=> N-Succinyl-LL-2,6-diaminoheptanedioate. N-Succinyl-LL-2,6-diaminoheptanedioate + 2-Oxoglutarate <=> N-Succinyl-2-L-amino-6-oxoheptanedioate + L-Glutamate (R04475, EC 2.6.1.17). Catalysed by acetylornithine/N-succinyldiaminopimelate aminotransferase: argD (Atu0428).
Step 7: N-Succinyl-LL-2,6-diaminoheptanedioate => LL-2,6-Diaminoheptanedioate. N-Succinyl-LL-2,6-diaminoheptanedioate + H2O <=> Succinate + LL-2,6-Diaminoheptanedioate (R02734, EC 3.5.1.18). Catalysed by succinyl-diaminopimelate desuccinylase: dapE (Atu0370).
Step 8: LL-2,6-Diaminoheptanedioate <=> meso-2,6-Diaminoheptanedioate (R02735, EC 5.1.1.7). Catalysed by diaminopimelate epimerase: dapF (Atu2695).
Step 9: meso-2,6-Diaminoheptanedioate => L-Lysine. meso-2,6-Diaminoheptanedioate <=> L-Lysine + CO2 (R00451, EC 4.1.1.20). Catalysed by diaminopimelate decarboxylase: lysA (Atu1673), lysA (Atu3601).

[Further reactions]
* meso-2,6-Diaminoheptanedioate => UDP-N-acetylmuramoyl-L-alanyl-gamma-D-glutamyl-meso-2,6-diaminopimelate. ATP + UDP-N-acetylmuramoyl-L-alanyl-D-glutamate + meso-2,6-Diaminoheptanedioate <=> ADP + Orthophosphate + UDP-N-acetylmuramoyl-L-alanyl-gamma-D-glutamyl-meso-2,6-diaminopimelate (R02788, EC 6.3.2.13). Catalysed by UDP-N-acetylmuramoyl-L-alanyl-D-glutamate--2,6-diaminopimelate ligase: murE (Atu2099).
* UDP-N-acetylmuramoyl-L-alanyl-gamma-D-glutamyl-meso-2,6-diaminopimelate => UDP-N-acetylmuramoyl-L-alanyl-D-glutamyl-6-carboxy-L-lysyl-D-alanyl-D-alanine. ATP + UDP-N-acetylmuramoyl-L-alanyl-gamma-D-glutamyl-meso-2,6-diaminopimelate + D-Alanyl-D-alanine <=> ADP + Orthophosphate + UDP-N-acetylmuramoyl-L-alanyl-D-glutamyl-6-carboxy-L-lysyl-D-alanyl-D-alanine (R04617, EC 6.3.2.10). Catalysed by UDP-N-acetylmuramoyl-tripeptide--D-alanyl-D-alanine ligase: murF (Atu2098).
* L-Homoserine <=> L-Aspartate 4-semialdehyde. L-Homoserine + NAD+ <=> L-Aspartate 4-semialdehyde + NADH + H+ (R01773, EC 1.1.1.3). Catalysed by homoserine dehydrogenase: hom (Atu1588).
* L-Homoserine <=> L-Aspartate 4-semialdehyde. L-Homoserine + NADP+ <=> L-Aspartate 4-semialdehyde + NADPH + H+ (R01775, EC 1.1.1.3). Catalysed by homoserine dehydrogenase: hom.

[Compounds on the reference map, across all species]
Acetyl-CoA; 2-Oxoglutarate; L-Lysine; L-Aspartate; L-Homoserine; 2-Oxoadipate; L-Aspartate 4-semialdehyde; N6-(L-1,3-Dicarboxypropyl)-L-lysine; LL-2,6-Diaminoheptanedioate; meso-2,6-Diaminoheptanedioate; L-2-Aminoadipate; (R)-2-Hydroxybutane-1,2,4-tricarboxylate; 4-Phospho-L-aspartate; L-2-Amino-6-oxoheptanedioate; 2,3,4,5-Tetrahydrodipicolinate; (Z)-But-1-ene-1,2,4-tricarboxylate; L-2-Aminoadipate 6-semialdehyde; N6-Acetyl-LL-2,6-diaminoheptanedioate; N-Succinyl-LL-2,6-diaminoheptanedioate; N-Succinyl-2-L-amino-6-oxoheptanedioate; UDP-N-acetylmuramoyl-L-alanyl-gamma-D-glutamyl-meso-2,6-diaminopimelate; UDP-N-acetylmuramoyl-L-alanyl-D-glutamyl-6-carboxy-L-lysyl-D-alanyl-D-alanine; alpha-Aminoadipoyl-S-acyl enzyme; N-Acetyl-L-2-amino-6-oxopimelate; L-2-Aminoadipate adenylate; Homoisocitrate; L-Pyrrolysine; LysW-gamma-L-alpha-aminoadipate; LysW-gamma-L-alpha-aminoadipyl 6-phosphate; LysW-gamma-L-alpha-aminoadipate 6-semialdehyde; LysW-gamma-L-lysine; (2S,4S)-4-Hydroxy-2,3,4,5-tetrahydrodipicolinate; (2R,3R)-3-Methylornithine; (2R,3R)-3-Methylornithinyl-N6-lysine; (2R,3R)-3-Methylglutamyl-5-semialdehyde-N6-lysine

[Modules complete in this genome]
* Lysine biosynthesis, succinyl-DAP pathway, aspartate => lysine (M00016)

[Related pathways]
* Glycolysis / Gluconeogenesis; Citrate cycle (TCA cycle); Alanine, aspartate and glutamate metabolism; Glycine, serine and threonine metabolism; Lysine degradation; Peptidoglycan biosynthesis; Pyruvate metabolism
